Organism: Eremothecium gossypii ATCC 10895. Proteins placed by automatic annotation (unreviewed entries).

Sub-pathway: L-tryptophan from chorismate
Step 4 of 5: indole-3-glycerol-phosphate synthase (EC 4.1.1.48); anthranilate synthase (EC 4.1.3.27). Genes: AGOS_AER446W (Q755S2)
  1-(2-carboxyphenylamino)-1-deoxy-D-ribulose 5-phosphate + H(+) = (1S,2R)-1-C-(indol-3-yl)glycerol 3-phosphate + CO2 + H2O [RHEA:23476]
  chorismate + L-glutamine = anthranilate + pyruvate + L-glutamate + H(+) [RHEA:21732]
Step 5 of 5: tryptophan synthase (EC 4.2.1.20). Genes: AGOS_AFR485C (Q752T8)
  (1S,2R)-1-C-(indol-3-yl)glycerol 3-phosphate + L-serine = D-glyceraldehyde 3-phosphate + L-tryptophan + H2O [RHEA:10532]

Not placed at a step:
Other members. Genes: AGOS_ABR209W (Q75D13)

Pathway: L-tryptophan biosynthesis (amino-acid biosynthesis) in Eremothecium gossypii ATCC 10895.
